Thiamine diphosphate biosynthesis in Allocatelliglobosispora scoriae

Class: Cofactor biosynthesis. Proteins placed by automatic annotation (unreviewed entries).

Sub-pathway: 4-amino-2-methyl-5-diphosphomethylpyrimidine from 5-amino-1-(5-phospho-D-ribosyl)imidazole
Step 2 of 3: hydroxymethylpyrimidine kinase (EC 2.7.1.49); phosphooxymethylpyrimidine kinase (EC 2.7.4.7). Genes: F4553_004883 (A0A841BTH2)
  4-amino-5-hydroxymethyl-2-methylpyrimidine + ATP = 4-amino-2-methyl-5-(phosphooxymethyl)pyrimidine + ADP + H(+) [RHEA:23096]
  4-amino-2-methyl-5-(phosphooxymethyl)pyrimidine + ATP = 4-amino-2-methyl-5-(diphosphooxymethyl)pyrimidine + ADP [RHEA:19893]

Sub-pathway: thiamine phosphate from 4-amino-2-methyl-5-diphosphomethylpyrimidine and 4-methyl-5-(2-phosphoethyl)-thiazole
Step 1 of 1: thiamine phosphate synthase (EC 2.5.1.3). Genes: thiE (F4553_004879, A0A841BXQ5)
  2-(2-carboxy-4-methylthiazol-5-yl)ethyl phosphate + 4-amino-2-methyl-5-(diphosphooxymethyl)pyrimidine + 2 H(+) = thiamine phosphate + CO2 + diphosphate [RHEA:47848]
  2-[(2R,5Z)-2-carboxy-4-methylthiazol-5(2H)-ylidene]ethyl phosphate + 4-amino-2-methyl-5-(diphosphooxymethyl)pyrimidine + 2 H(+) = thiamine phosphate + CO2 + diphosphate [RHEA:47844]
  4-methyl-5-(2-phosphooxyethyl)-thiazole + 4-amino-2-methyl-5-(diphosphooxymethyl)pyrimidine + H(+) = thiamine phosphate + diphosphate [RHEA:22328]

Sub-pathway: thiamine diphosphate from thiamine phosphate
Step 1 of 1: thiamine-phosphate kinase (EC 2.7.4.16). Genes: thiL (F4553_005621, A0A841BSY3)
  thiamine phosphate + ATP = thiamine diphosphate + ADP [RHEA:15913]

Not placed at a step:
Member: glycine oxidase (EC 1.4.3.19). Genes: F4553_004880 (A0A841BXV0)
  glycine + O2 + H2O = glyoxylate + H2O2 + NH4(+) [RHEA:11532]
Member: phosphomethylpyrimidine synthase (EC 4.1.99.17). Genes: thiC (F4553_004884, A0A841BUZ5)
  5-amino-1-(5-phospho-beta-D-ribosyl)imidazole + S-adenosyl-L-methionine = 4-amino-2-methyl-5-(phosphooxymethyl)pyrimidine + CO + 5'-deoxyadenosine + formate + L-methionine + 3 H(+) [RHEA:24840]
Member: thiazole synthase (EC 2.8.1.10). Genes: thiG (F4553_004882, A0A841BX60)
  [ThiS sulfur-carrier protein]-C-terminal-Gly-aminoethanethioate + 2-iminoacetate + 1-deoxy-D-xylulose 5-phosphate = [ThiS sulfur-carrier protein]-C-terminal Gly-Gly + 2-[(2R,5Z)-2-carboxy-4-methylthiazol-5(2H)-ylidene]ethyl phosphate + 2 H2O + H(+) [RHEA:26297]
